# A0A8I6A5R7
Organism: Rattus norvegicus (translated from human by orthology)
Evidence: text mining, prediction, high-throughput screens or automatic expansion of pathway diagrams; not curated as such by hand
Identifier: A0A8I6A5R7

Text-mined or predicted regulation:
1. Transcription factors without a cited paper, each regulates transcription of A0A8I6A5R7: A0A8I5ZMQ8, Foxa1, Gata2 [PAZAR, DoRothEA confidence D]